Pathway: Peroxisome - Kocuria flava
KEGG pathway kfv04146
Organism: Kocuria flava (Prokaryotes > Bacteria > Actinomycetota > Kocuria)
Genes are placed on KEGG's reference pathway by orthology. The organism may not use every step.
Class: Cellular Processes > Transport and catabolism

## Genes
  AS188_08055: acyl-CoA dehydrogenase [K00232; EC 1.3.3.6]
  AS188_00055: long-chain fatty acid--CoA ligase [K01897; EC 6.2.1.3]
  AS188_04360: long-chain fatty acid--CoA ligase [K01897; EC 6.2.1.3]
  AS188_08645: long-chain fatty acid--CoA ligase [K01897; EC 6.2.1.3]
  AS188_08890: long-chain fatty acid--CoA ligase [K01897; EC 6.2.1.3]
  AS188_13175: NADH pyrophosphatase [K03426; EC 3.6.1.22]
  AS188_06420: dehydrogenase [K00803; EC 2.5.1.26]
  AS188_06435: haloacid dehalogenase [K13356; EC 1.2.1.84]
  AS188_06870: isocitrate dehydrogenase [K00031; EC 1.1.1.42]
  AS188_05550: catalase [K03781; EC 1.11.1.6]
  AS188_08650: catalase [K03781; EC 1.11.1.6]
  AS188_04995: superoxide dismutase [K04565; EC 1.15.1.1]
  AS188_02590: superoxide dismutase [K04564; EC 1.15.1.1]
